Serine biosynthesis in Pandoraea pnomenusa 3kgm

Genome GCF_000590495.2 (Betaproteobacteria); 4 of 4 orthologous groups present.

- SerA, Phosphoglycerate dehydrogenase (COG0111; EC 1.1.1.95): U875_RS07975 (WP_023595300.1, 314 aa), U875_RS21250 (WP_023597920.1, 314 aa), U875_RS22515 (WP_023598166.1, 336 aa)
  (2R)-3-phosphoglycerate + NAD(+) = 3-phosphooxypyruvate + NADH + H(+)
- SerC, Phosphoserine aminotransferase (COG1932; EC 2.6.1.52): U875_RS17315 (WP_023597153.1, 370 aa)
  (1) O-phospho-L-serine + 2-oxoglutarate = 3-phosphooxypyruvate + L-glutamate. (2) 4-(phosphooxy)-L-threonine + 2-oxoglutarate = (R)-3-hydroxy-2-oxo-4-phosphooxybutanoate + L-glutamate
- SerB, Phosphoserine phosphatase (COG0560; EC 3.1.3.3): U875_RS03930 (WP_023594522.1, 226 aa), U875_RS09845 (WP_031627208.1, 288 aa), U875_RS10575 (WP_023595821.1, 216 aa)
  (1) O-phospho-L-serine + H2O = L-serine + phosphate. (2) O-phospho-D-serine + H2O = D-serine + phosphate
- GlyA, Glycine/serine hydroxymethyltransferase (COG0112; EC 2.1.2.1): U875_RS06670 (WP_023595052.1, 415 aa)
  (6R)-5,10-methylene-5,6,7,8-tetrahydrofolate + glycine + H2O = (6S)-5,6,7,8-tetrahydrofolate + L-serine
